1-deoxy-D-xylulose 5-phosphate biosynthesis in Brucella daejeonensis

Class: Metabolic intermediate biosynthesis. Proteins placed by automatic annotation (unreviewed entries).

Sub-pathway: 1-deoxy-D-xylulose 5-phosphate from D-glyceraldehyde 3-phosphate and pyruvate
Step 1 of 1: 1-deoxy-D-xylulose-5-phosphate synthase (EC 2.2.1.7). Genes: dxs (FHS76_003269, A0A7W9EP39)
  D-glyceraldehyde 3-phosphate + pyruvate + H(+) = 1-deoxy-D-xylulose 5-phosphate + CO2 [RHEA:12605]
